A KEGG organism pathway
Organism: Phaeobacter piscinae (Prokaryotes > Bacteria > Alphaproteobacteria > Phaeobacter)
The steps and any description are KEGG's general ones. This genome's genes are matched to them by orthology.

Reactions
- 3-Cyano-L-alanine => gamma-Glutamyl-beta-cyanoalanine. 3-Cyano-L-alanine + L-Glutamate <=> gamma-Glutamyl-beta-cyanoalanine + H2O (R03970, EC 2.3.2.2). Catalysed by gamma-glutamyltranspeptidase / glutathione hydrolase: ggt (PhaeoP14_02586), PhaeoP14_03119.
- 3-Aminopropiononitrile => gamma-Glutamyl-beta-aminopropiononitrile. 3-Aminopropiononitrile + L-Glutamate <=> gamma-Glutamyl-beta-aminopropiononitrile + H2O (R03971, EC 2.3.2.2). Catalysed by gamma-glutamyltranspeptidase / glutathione hydrolase: ggt, PhaeoP14_03119.
- Dhurrin => (S)-4-Hydroxymandelonitrile. Dhurrin + H2O <=> (S)-4-Hydroxymandelonitrile + beta-D-Glucose (R10035, EC 3.2.1.21). Catalysed by beta-glucosidase: bglA (PhaeoP14_00705).
- Glycine <=> L-Serine. 5,10-Methylenetetrahydrofolate + Glycine + H2O <=> Tetrahydrofolate + L-Serine (R00945, EC 2.1.2.1). Catalysed by glycine hydroxymethyltransferase: glyA (PhaeoP14_01107), PhaeoP14_02244.
- Prunasin => Mandelonitrile. Prunasin + H2O <=> Mandelonitrile + D-Glucose (R02558, EC 3.2.1.21). Catalysed by beta-glucosidase: bglA.
- Amygdalin => Prunasin. Prunasin + D-Glucose <=> Amygdalin + H2O (R02985, EC 3.2.1.21). Catalysed by beta-glucosidase: bglA.
- Lotaustralin => (2R)-2-Hydroxy-2-methylbutanenitrile. Lotaustralin + H2O <=> (2R)-2-Hydroxy-2-methylbutanenitrile + beta-D-Glucose (R10039, EC 3.2.1.21). Catalysed by beta-glucosidase: bglA.
- Linamarin => Acetone cyanohydrin. Linamarin + H2O <=> Acetone cyanohydrin + beta-D-Glucose (R10040, EC 3.2.1.21). Catalysed by beta-glucosidase: bglA.

The pathway described above: Cyanoamino acid metabolism - Phaeobacter piscinae
KEGG pathway ppic00460
Class: Metabolism > Metabolism of other amino acids
